EMBL GEMs Gloeobacter kilaueensis JS1: Pyruvate metabolism
Organism: Gloeobacter kilaueensis JS1
11 reactions and 10 genes.
The model file names no subsystems; reactions are grouped by the subsystem or pathway that their identifiers have in BiGG, VMH, KEGG or MetaCyc, so a group may be only a fragment of its pathway.

- Acetate + ATP ⇌ Acetyl phosphate + ADP in the cytosol. Acetate kinase (EC 2.7.2.15), encoded by WP_023175133.1 or WP_023175962.1.
- Acetyl-CoA + Phosphate ⇌ Acetyl phosphate + Coenzyme A in the cytosol. Phosphotransacetylase (EC 2.3.1.8), encoded by WP_041243632.1.
- Acetate + ATP + Coenzyme A → Acetyl-CoA + AMP + Diphosphate in the cytosol. Acetyl-CoA synthetase (EC 6.2.1.1), encoded by WP_041244856.1.
- Acetol + H+ + Nicotinamide adenine dinucleotide phosphate - reduced → (S)-Propane-1,2-diol + Nicotinamide adenine dinucleotide phosphate in the cytosol. Aldose reductase (acetol), no gene assigned.
- Reduced glutathione + D-Lactaldehyde + Nicotinamide adenine dinucleotide ⇌ H+ + (R)-S-Lactoylglutathione + Nicotinamide adenine dinucleotide - reduced in the cytosol. D-Lactaldehyde NAD+ oxidoreductase (glutathione-formylating), encoded by WP_023172792.1 or WP_023173978.1.
- D-Lactate + Nicotinamide adenine dinucleotide ⇌ H+ + Nicotinamide adenine dinucleotide - reduced + Pyruvate in the cytosol. D-lactate dehydrogenase (EC 1.1.1.28), no gene assigned.
- Coenzyme A + Pyruvate → Acetyl-CoA + Formate in the cytosol. Pyruvate formate lyase (EC 2.3.1.54), encoded by WP_041244142.1.
- H+ + Pyruvate → Acetaldehyde + CO2 in the cytosol. Pyruvate decarboxylase (EC 4.1.1.1), encoded by WP_023173158.1.
- Acetaldehyde + H+ + Nicotinamide adenine dinucleotide - reduced → Ethanol + Nicotinamide adenine dinucleotide in the cytosol. Alcohol dehydrogenase  reverse rxn  acetaldehyde   ethanol (EC 1.1.1.71), encoded by WP_023171764.1.
- Ethanol + Nicotinamide adenine dinucleotide ⇌ Acetaldehyde + H+ + Nicotinamide adenine dinucleotide - reduced in the cytosol. Alcohol dehydrogenase (ethanol) (EC 1.1.1.71), encoded by WP_023171764.1 or WP_023172792.1.
- H+ + Oxaloacetate → CO2 + Pyruvate in the cytosol. Oxaloacetate decarboxylase (EC 4.1.1.3), encoded by WP_023173858.1.